Organism: Tardibacter chloracetimidivorans. Proteins placed by automatic annotation (unreviewed entries).

Member: D-alanine--D-alanine ligase (EC 6.3.2.4). Genes: ddl (BSL82_08175, A0A1L3ZUL6)
  2 D-alanine + ATP = D-alanyl-D-alanine + ADP + phosphate + H(+) [RHEA:11224]
Member: UDP-N-acetylmuramate dehydrogenase (EC 1.3.1.98). Genes: murB (BSL82_08180, A0A1L3ZZI3)
  UDP-N-acetyl-alpha-D-muramate + NADP(+) = UDP-N-acetyl-3-O-(1-carboxyvinyl)-alpha-D-glucosamine + NADPH + H(+) [RHEA:12248]
Member: glutamate racemase (EC 5.1.1.3). Genes: murI (BSL82_09940, A0A1L3ZVB4)
  L-glutamate = D-glutamate [RHEA:12813]
Member: UDP-N-acetylmuramoyl-L-alanine--D-glutamate ligase (EC 6.3.2.9). Genes: murD (BSL82_08200, A0A1L3ZUH6)
  UDP-N-acetyl-alpha-D-muramoyl-L-alanine + D-glutamate + ATP = UDP-N-acetyl-alpha-D-muramoyl-L-alanyl-D-glutamate + ADP + phosphate + H(+) [RHEA:16429]
Member: UDP-N-acetylglucosamine 1-carboxyvinyltransferase (EC 2.5.1.7). Genes: murA (BSL82_12095, A0A1L3ZWF1)
  phosphoenolpyruvate + UDP-N-acetyl-alpha-D-glucosamine = UDP-N-acetyl-3-O-(1-carboxyvinyl)-alpha-D-glucosamine + phosphate [RHEA:18681]
Member: UDP-N-acetylmuramate--L-alanine ligase (EC 6.3.2.8). Genes: murC (BSL82_08185, A0A1L3ZUI0)
  UDP-N-acetyl-alpha-D-muramate + L-alanine + ATP = UDP-N-acetyl-alpha-D-muramoyl-L-alanine + ADP + phosphate + H(+) [RHEA:23372]
Member: UDP-N-acetylmuramoyl-L-alanyl-D-glutamate--2,6-diaminopimelate ligase (EC 6.3.2.13). Genes: murE (BSL82_08220, A0A1L3ZUJ7)
  UDP-N-acetyl-alpha-D-muramoyl-L-alanyl-D-glutamate + meso-2,6-diaminopimelate + ATP = UDP-N-acetyl-alpha-D-muramoyl-L-alanyl-gamma-D-glutamyl-meso-2,6-diaminopimelate + ADP + phosphate + H(+) [RHEA:23676]
Member: peptidoglycan glycosyltransferase (EC 2.4.99.28). Genes: mrdB (BSL82_04110, A0A1L3ZSJ4), BSL82_15290 (A0A1L3ZZY2)
  [GlcNAc-(1->4)-Mur2Ac(oyl-L-Ala-gamma-D-Glu-L-Lys-D-Ala-D-Ala)](n)-di-trans,octa-cis-undecaprenyl diphosphate + beta-D-GlcNAc-(1->4)-Mur2Ac(oyl-L-Ala-gamma-D-Glu-L-Lys-D-Ala-D-Ala)-di-trans,octa-cis-undecaprenyl diphosphate = [GlcNAc-(1->4)-Mur2Ac(oyl-L-Ala-gamma-D-Glu-L-Lys-D-Ala-D-Ala)](n+1)-di-trans,octa-cis-undecaprenyl diphosphate + di-trans,octa-cis-undecaprenyl diphosphate + H(+) [RHEA:23708]
Member: UDP-N-acetylmuramoyl-tripeptide--D-alanyl-D-alanine ligase (EC 6.3.2.10). Genes: murF (BSL82_08215, A0A1L3ZUK2)
  D-alanyl-D-alanine + UDP-N-acetyl-alpha-D-muramoyl-L-alanyl-gamma-D-glutamyl-meso-2,6-diaminopimelate + ATP = UDP-N-acetyl-alpha-D-muramoyl-L-alanyl-gamma-D-glutamyl-meso-2,6-diaminopimeloyl-D-alanyl-D-alanine + ADP + phosphate + H(+) [RHEA:28374]
Member: phospho-N-acetylmuramoyl-pentapeptide-transferase (EC 2.7.8.13). Genes: mraY (BSL82_08205, A0A1L3ZUJ0)
  UDP-N-acetyl-alpha-D-muramoyl-L-alanyl-gamma-D-glutamyl-meso-2,6-diaminopimeloyl-D-alanyl-D-alanine + di-trans,octa-cis-undecaprenyl phosphate = di-trans,octa-cis-undecaprenyl diphospho-N-acetyl-alpha-D-muramoyl-L-alanyl-D-glutamyl-meso-2,6-diaminopimeloyl-D-alanyl-D-alanine + UMP [RHEA:28386]
Member: undecaprenyldiphospho-muramoylpentapeptide beta-N-acetylglucosaminyltransferase (EC 2.4.1.227). Genes: murG (BSL82_08190, A0A1L3ZUH5)
  di-trans,octa-cis-undecaprenyl diphospho-N-acetyl-alpha-D-muramoyl-L-alanyl-D-glutamyl-meso-2,6-diaminopimeloyl-D-alanyl-D-alanine + UDP-N-acetyl-alpha-D-glucosamine = di-trans,octa-cis-undecaprenyl diphospho-[N-acetyl-alpha-D-glucosaminyl-(1->4)]-N-acetyl-alpha-D-muramoyl-L-alanyl-D-glutamyl-meso-2,6-diaminopimeloyl-D-alanyl-D-alanine + UDP + H(+) [RHEA:31227]
Other members. Genes: BSL82_01505 (A0A1L3ZR87), BSL82_02950 (A0A1L3ZRY1), BSL82_02820 (A0A1L3ZRZ5)

Pathway: peptidoglycan biosynthesis (cell wall biogenesis) in Tardibacter chloracetimidivorans.
